A KEGG organism pathway
Organism: Thermodesulfomicrobium sp. WS (Prokaryotes > Bacteria > Thermodesulfobacteriota > Thermodesulfomicrobium)
Projected from a reference pathway through KEGG orthologs, so not all of it need apply to this organism.

## Genes
recJ (TDMWS_01440): single-stranded-DNA-specific exonuclease RecJ [K07462; EC 3.1.-.-]
ssb (TDMWS_07420): single-stranded DNA-binding protein [K03111]
recR (TDMWS_14020): recombination protein RecR [K06187]
recA (TDMWS_03130): protein RecA [K03553]
ruvA (TDMWS_18040): Holliday junction ATP-dependent DNA helicase RuvA [K03550]
ruvB (TDMWS_18030): Holliday junction ATP-dependent DNA helicase RuvB [K03551; EC 5.6.2.4]
ruvC (TDMWS_18050): crossover junction endodeoxyribonuclease RuvC [K01159; EC 3.1.21.10]
recD (TDMWS_06580): RecBCD enzyme subunit RecD [K03581; EC 3.1.11.5]
recD2 (TDMWS_14010): ATP-dependent RecD-like DNA helicase [K03581; EC 3.1.11.5]
dnaE (TDMWS_07100): DNA-directed DNA polymerase [K02337; EC 2.7.7.7]
TDMWS_14040: DNA polymerase III subunit gamma/tau [K02343; EC 2.7.7.7]
TDMWS_16870: hypothetical protein [K02342; EC 2.7.7.7]
priA (TDMWS_12160): primosomal protein N' [K04066; EC 5.6.2.4]

The pathway described above: Homologous recombination - Thermodesulfomicrobium sp. WS
KEGG pathway thew03440
Class: Genetic Information Processing > Replication and repair
